L484_021042 targets
Morus notabilis, PlantRegMap

Method: promoter motif matches that lie in conserved elements or pass the FunTFBS conservation filter

Targets with a functional binding site (FunTFBS) (55):
hypothetical, L484_000653, L484_001053, L484_001244, L484_001297, L484_002556, L484_002705, L484_003725, L484_003961, L484_004927, L484_005461, L484_006053, L484_007352, L484_007468, L484_007917, L484_008029, L484_008370, L484_009086, L484_010785, L484_011164, L484_011227, L484_011228, L484_012348, L484_012556, L484_012561,
L484_012702, L484_013352, L484_014216, L484_014366, L484_014667, L484_014995, L484_015064, L484_015363, L484_015690, L484_017028, L484_017394, L484_017426, L484_018314, L484_018847, L484_018962, L484_019488, L484_020803, L484_020982, L484_021059, L484_022471, L484_023110, L484_024279, L484_024827, L484_024828, L484_024966,
L484_026473, L484_026527, L484_026845, L484_028046, L484_028089

Targets with a motif in a conserved element (192):
L484_002350, L484_007706, L484_015980, L484_002077, L484_015862, L484_013836, L484_014335, L484_007187, L484_001456, L484_012234, L484_022514, L484_019110, L484_023707, L484_004967, L484_027844, L484_022574, L484_015008, L484_012629, L484_011245, L484_027562, L484_026285, L484_006424, L484_015819, L484_013601, L484_014752,
L484_021923, L484_023708, L484_017723, L484_006143, L484_019179, L484_025368, L484_027217, L484_008033, L484_007178, L484_016636, L484_019822, L484_005716, L484_016668, L484_013631, L484_016894, L484_021474, L484_002093, L484_009383, L484_010787, L484_013917, L484_017885, L484_014425, L484_015851, L484_019114, L484_024399,
L484_013450, L484_016712, L484_019289, L484_021473, L484_009418, L484_010435, L484_006005, L484_024456, L484_020652, L484_026442, L484_018548, L484_025400, L484_007777, L484_001671, L484_001347, L484_012201, L484_005610, L484_017613, L484_025857, L484_013654, L484_000711, L484_019441, L484_012295, L484_015075, L484_009027,
L484_009946, L484_002380, L484_008902, L484_024064, L484_015381, L484_026429, L484_025404, L484_015370, L484_011864, L484_023712, L484_014002, L484_010449, L484_020708, L484_003724, L484_007040, L484_026058, G-type, L484_024316, L484_010513, L484_015058, L484_014224, L484_016638, L484_007678, L484_020462, L484_021958,
L484_015420, L484_015241, L484_017807, L484_011469, L484_010437, L484_016915, L484_010554, L484_017443, L484_018311, L484_007345, L484_013632, L484_000850, L484_008505, L484_005026, L484_024458, L484_015446, L484_023952, L484_007677, L484_001565, L484_013387, L484_012909, L484_021491, L484_024312, L484_016093, L484_016383,
L484_026665, L484_025010, L484_010704, L484_004555, L484_005077, L484_009408, L484_014675, L484_008293, L484_008065, L484_011651, L484_004958, L484_006448, L484_009958, L484_011314, L484_022447, L484_002595, L484_026030, L484_023803, L484_015662, L484_002594, L484_009144, L484_019273, L484_015282, L484_012657, L484_012403,
L484_027421, L484_010702, L484_020516, L484_020766, L484_008533, L484_021682, L484_008107, L484_015835, L484_015995, L484_013516, L484_021812, L484_004891, L484_011066, L484_002609, L484_023506, L484_010786, L484_027640, L484_009005, L484_019937, L484_024782, L484_003523, L484_027324, L484_018473, L484_024370, L484_023214,
L484_015413, L484_004771, L484_017442, L484_017930, L484_012842, L484_026054, L484_015057, L484_026318, L484_017591, L484_003740, L484_017593, L484_020501, L484_017368, L484_023703, L484_004364, L484_001945, L484_011280
